Protein lipoylation via endogenous pathway in Polaribacter irgensii 23-P

Class: Protein modification. Proteins placed by automatic annotation (unreviewed entries).

Sub-pathway: protein N(6)-(lipoyl)lysine from octanoyl-[acyl-carrier-protein]
Step 1 of 2: lipoyl(octanoyl) transferase (EC 2.3.1.181). Genes: lipB (PI23P_02532, A4BWJ3)
  octanoyl-[ACP] + L-lysyl-[protein] = N(6)-octanoyl-L-lysyl-[protein] + holo-[ACP] + H(+) [RHEA:17665]
Step 2 of 2: lipoyl synthase (EC 2.8.1.8). Genes: lipA (PI23P_09090, A4C027)
  [[Fe-S] cluster scaffold protein carrying a second [4Fe-4S](2+) cluster] + N(6)-octanoyl-L-lysyl-[protein] + 2 oxidized [2Fe-2S]-[ferredoxin] + 2 S-adenosyl-L-methionine + 4 H(+) = [[Fe-S] cluster scaffold protein] + N(6)-[(R)-dihydrolipoyl]-L-lysyl-[protein] + 4 Fe(3+) + 2 hydrogen sulfide + 2 5'-deoxyadenosine + 2 L-methionine + 2 reduced [2Fe-2S]-[ferredoxin] [RHEA:16585]
